Pyruvate metabolism in Geobacter daltonii FRC 32
Subsystem of EMBL GEMs Geobacter daltonii FRC 32, a genome-scale metabolic model of Geobacter daltonii FRC 32. It holds 11 reactions and 15 genes.
The model file names no subsystems; reactions are grouped by the subsystem or pathway that their identifiers have in BiGG, VMH, KEGG or MetaCyc, so a group may be only a fragment of its pathway.

reaction | equation | compartment | EC | gene rule | PMID
ACKr: Acetate kinase | Acetate + ATP <=> Acetyl phosphate + ADP | cytosol | 2.7.2.15 | WP_041267424.1 | -
PTAr: Phosphotransacetylase | Acetyl-CoA + Phosphate <=> Acetyl phosphate + CoA | cytosol | 2.3.1.8 | WP_012646712.1 or WP_012648389.1 | -
ACS: Acetyl-CoA synthetase | Acetate + ATP + CoA => Acetyl-CoA + AMP + Diphosphate | cytosol | 6.2.1.1 | WP_012648222.1 | -
SUCOAACTr: Succinyl-CoA:acetate CoA transferase | Acetate + Succinyl-CoA <=> Acetyl-CoA + Succinate | cytosol | 2.8.3.18 | WP_012645833.1 or WP_012647673.1 | -
LacR: Lactate racemase | L-Lactate <=> D-Lactate | cytosol | 5.1.2.1 | WP_012645924.1 | -
LALDO: D-Lactaldehyde NAD+ oxidoreductase (glutathione-formylating) | Reduced glutathione + D-Lactaldehyde + NAD+ <=> H+ + (R)-S-Lactoylglutathione + NADH | cytosol | - | WP_012645382.1 | -
PFL: Pyruvate formate lyase | CoA + Pyruvate => Acetyl-CoA + Formate | cytosol | 2.3.1.54 | WP_012648328.1 and WP_012648329.1 | -
POR5: Pyruvate synthase | CoA + 2 Flavodoxin semi oxidized + Pyruvate => Acetyl-CoA + CO2 + 2 Flavodoxin reduced + H+ | cytosol | - | WP_012645473.1 | -
POX2: Pyruvate Oxidase (2) | H+ + H2O + 1.5 O2 + Phosphate + Pyruvate => Acetyl phosphate + CO2 + 2 Hydrogen peroxide | cytosol | - | WP_012645955.1 | -
ALCD2ir: Alcohol dehydrogenase  reverse rxn  acetaldehyde   ethanol | Acetaldehyde + H+ + NADH => Ethanol + NAD+ | cytosol | 1.1.1.71 | WP_012647596.1 | -
ALCD2x: Alcohol dehydrogenase (ethanol) | Ethanol + NAD+ <=> Acetaldehyde + H+ + NADH | cytosol | 1.1.1.71 | WP_012645363.1 or WP_012645368.1 or WP_012647596.1 | -